KBase model GCF_000192845.1: Citric Acid Cycle
Organism: Sphingobacterium sp. 21
3 reactions and 3 genes.
The model file names no subsystems; reactions are grouped by the subsystem or pathway that their identifiers have in BiGG, VMH, KEGG or MetaCyc, so a group may be only a fragment of its pathway.

1. fumarate reductase, EC 1.3.99.1
   Fumarate + 2-Demethylmenaquinol 8 <=> Succinate + 2-Demethylmenaquinone 8  (cytosol)
   Genes: SPH21_RS06910 or (SPH21_RS06910 and SPH21_RS06905)

2. fumarate reductase, EC 1.3.99.1
   Fumarate + Menaquinol 8 <=> Succinate + Menaquinone 8  (cytosol)
   Genes: SPH21_RS06910 or (SPH21_RS06910 and SPH21_RS06905)

3. Malate dehydrogenase (menaquinone 8 as acceptor), EC 1.1.99.16
   L-Malate + Menaquinone 8 => Oxaloacetate + Menaquinol 8  (cytosol)
   Genes: SPH21_RS11085

Genes: SPH21_RS06910, SPH21_RS06905, SPH21_RS11085